Organism: Erythranthe guttata

Inferred computationally, by protein orthology, from the curated rice pathway; names of forms and residue numbers follow that pathway's proteins.

Steps (the source gives no order; links and order are inferred where one step's product is used by another):

Reaction 1: FAD+propionyl-CoA->FADH2+Aacrylyl-CoA
FAD + PROP-CoA → FADH2 + acryloyl-CoA
Compartment: mitochondrial matrix
Catalysed by: acyl-CoA dehydrogenase, oxidoreductase activity, acting on the CH-CH group of donors (EC 1.3)
Where:
  PROP-CoA = propionyl-CoA(4-)
  acyl-CoA dehydrogenase = any of Homologues of acyl-coenzyme A oxidase (LOC_OS11G39220.1), Migut.J00147.1
  Homologues of acyl-coenzyme A oxidase (LOC_OS11G39220.1) = any of Migut.M00195.1, Migut.L00107.1
Leads to: step 2

Reaction 2: acrylyl-CoA+H2O->3-hydroxypropionyl-CoA
acryloyl-CoA + H2O → 3-hydroxypropionyl-CoA
Compartment: mitochondrial matrix
Catalysed by: Homologues of enoyl-CoA hydratase (LOC_Os02g17390), enoyl-CoA hydratase activity (EC 4.2.1.17)
Where:
  3-hydroxypropionyl-CoA = 3-hydroxypropanoyl-CoA
  Homologues of enoyl-CoA hydratase (LOC_Os02g17390) = any of Migut.K00503.1, Migut.J01144.1

Genes (5): Migut.J00147.1, Migut.J01144.1, Migut.K00503.1, Migut.L00107.1, Migut.M00195.1

Pathway: Beta-alanine biosynthesis II
Plant Reactome R-MGU-1119445; GO: obsolete beta-alanine biosynthetic process via 3-hydroxypropionate (GO:0033395)

Parent pathway: Amino acid biosynthesis